thyroid dyshormonogenesis 5
Mus musculus, Rat Genome Database disease ontology annotations

A familial thyroid dyshormonogenesis that has material basis in homozygous or compound heterozygous mutation in DUOXA2 on chromosome 15q21.1.

Identifier: DOID:0112184
Synonyms: congenital hypothyroidism due to dyshormonogenesis, 5; DUOXA2-related condition; genetic defect in thyroid hormonogenesis 5; TDH5; THYROGLOBULIN SYNTHESIS DEFECT
Parent terms: is a autosomal recessive disease; is a familial thyroid dyshormonogenesis
Evidence codes: ISO sequence orthology

Genes annotated directly (1):
- Duoxa2 (dual oxidase maturation factor 2): ISO from CTD; ISO from OMIM; ISO from ClinVar PMID:18042646
